Non-homologous end-joining - Mycobacterium paraintracellulare
KEGG pathway mir03450
Organism: Mycobacterium paraintracellulare (Prokaryotes > Bacteria > Actinomycetota > Mycobacterium)
The steps and any description are KEGG's general ones. This genome's genes are matched to them by orthology.
Class: Genetic Information Processing > Replication and repair

Genes
  OCQ_09360: ku protein [K10979]
  OCQ_09380: ATP-dependent DNA ligase [K01971; EC 6.5.1.1]
  OCQ_30560: putative DNA ligase-like protein [K01971; EC 6.5.1.1]
